Regulon: Tp57577_TGAC_v2_gene11354 targets
Species: Trifolium pratense
Database: PlantRegMap
Method: promoter motif matches that lie in conserved elements or pass the FunTFBS conservation filter

Targets with a functional binding site (FunTFBS) (6):
Tp57577_TGAC_v2_gene8167, Tp57577_TGAC_v2_gene23800, Tp57577_TGAC_v2_gene26291, Tp57577_TGAC_v2_gene5770, Tp57577_TGAC_v2_gene1257, Tp57577_TGAC_v2_gene7916

Targets with a motif in a conserved element (52):
Tp57577_TGAC_v2_gene10089, Tp57577_TGAC_v2_gene10516, Tp57577_TGAC_v2_gene1136, Tp57577_TGAC_v2_gene1217, Tp57577_TGAC_v2_gene12759, Tp57577_TGAC_v2_gene12785, Tp57577_TGAC_v2_gene13299, Tp57577_TGAC_v2_gene13733, Tp57577_TGAC_v2_gene14572, Tp57577_TGAC_v2_gene15619, Tp57577_TGAC_v2_gene15787, Tp57577_TGAC_v2_gene16026, Tp57577_TGAC_v2_gene18843, Tp57577_TGAC_v2_gene19003, Tp57577_TGAC_v2_gene19007, Tp57577_TGAC_v2_gene19200, Tp57577_TGAC_v2_gene20723, Tp57577_TGAC_v2_gene21747, Tp57577_TGAC_v2_gene24098, Tp57577_TGAC_v2_gene2423, Tp57577_TGAC_v2_gene24513, Tp57577_TGAC_v2_gene2490, Tp57577_TGAC_v2_gene2574, Tp57577_TGAC_v2_gene25849, Tp57577_TGAC_v2_gene2654,
Tp57577_TGAC_v2_gene2723, Tp57577_TGAC_v2_gene28249, Tp57577_TGAC_v2_gene28850, Tp57577_TGAC_v2_gene29341, Tp57577_TGAC_v2_gene30177, Tp57577_TGAC_v2_gene30290, Tp57577_TGAC_v2_gene30517, Tp57577_TGAC_v2_gene32506, Tp57577_TGAC_v2_gene32581, Tp57577_TGAC_v2_gene36618, Tp57577_TGAC_v2_gene37441, Tp57577_TGAC_v2_gene38602, Tp57577_TGAC_v2_gene38771, Tp57577_TGAC_v2_gene40242, Tp57577_TGAC_v2_gene5080, Tp57577_TGAC_v2_gene5431, Tp57577_TGAC_v2_gene5649, Tp57577_TGAC_v2_gene5652, Tp57577_TGAC_v2_gene5701, Tp57577_TGAC_v2_gene6365, Tp57577_TGAC_v2_gene6469, Tp57577_TGAC_v2_gene8226, Tp57577_TGAC_v2_gene8472, Tp57577_TGAC_v2_gene9100, Tp57577_TGAC_v2_gene9504,
Tp57577_TGAC_v2_gene9943, Tp57577_TGAC_v2_gene9997
